Hydrogen sulfide biosynthesis in Oceanibaculum indicum P24

Class: Sulfur metabolism. Proteins placed by automatic annotation (unreviewed entries).

Sub-pathway: sulfite from sulfate
Step 1 of 3: sulfate adenylyltransferase (EC 2.7.7.4); adenylyl-sulfate kinase (EC 2.7.1.25). Genes: cysC (P24_12956, K2ITK9)
  sulfate + ATP + H(+) = adenosine 5'-phosphosulfate + diphosphate [RHEA:18133]
  adenosine 5'-phosphosulfate + ATP = 3'-phosphoadenylyl sulfate + ADP + H(+) [RHEA:24152]
